A KEGG organism pathway
Organism: Parageobacillus caldoxylosilyticus (Prokaryotes > Bacteria > Bacilli > Parageobacillus)
Genes are placed on KEGG's reference pathway by orthology. The organism may not use every step.

[Reaction sequence 1]
1. Nitrate <=> Nitrite. Nitrite + Acceptor + H2O <=> Nitrate + Reduced acceptor (R00798, EC 1.7.99.-). Catalysed by nitrate reductase / nitrite oxidoreductase, alpha subunit: narG_1 (BV455_01021), narG_2 (BV455_03686); nitrate reductase / nitrite oxidoreductase, beta subunit: narH (BV455_01020), narY (BV455_03685); assimilatory nitrate reductase catalytic subunit: nasC (BV455_03642); nitrate reductase gamma subunit: narX_1 (BV455_01018), narX_3 (BV455_03683).
2. Nitrite => Ammonia. Ammonia + 2 H2O + 6 Oxidized ferredoxin <=> Nitrite + 6 Reduced ferredoxin + 6 H+ (R00790, EC 1.7.7.1). Catalysed by ferredoxin-nitrite reductase: sir (BV455_01329). Alternatively: Ammonia + 3 NAD+ + 2 H2O <=> Nitrite + 3 NADH + 3 H+ (R00787, EC 1.7.1.4). Catalysed by nitrite reductase [NAD(P)H] small subunit: nasE (BV455_03641); nitrite reductase [NAD(P)H] large subunit: nasD (BV455_03640). Alternatively: Ammonia + 3 NADP+ + 2 H2O <=> Nitrite + 3 NADPH + 3 H+ (R00789, EC 1.7.1.4). Catalysed by nitrite reductase [NAD(P)H] small subunit: nasE; nitrite reductase [NAD(P)H] large subunit: nasD.

[Reaction sequence 2 (genes listed for only part of it)]
1. Nitrate <=> Nitrite. Reaction R00798 (narG_1, narG_2, narH, narY, nasC, narX_1, narX_3), as in step 1 of reaction sequence 1.
2. Nitrite => Nitric oxide. Nitric oxide + H2O + Ferricytochrome c <=> Nitrite + Ferrocytochrome c + H+ (R00783, EC 1.7.2.1). Catalysed by nitrite reductase (NO-forming): aniA (BV455_01023). Alternatively: Nitric oxide + H2O + Oxidized azurin <=> Nitrite + Reduced azurin + H+ (R00785, EC 1.7.2.1). Catalysed by nitrite reductase (NO-forming): aniA.
3. Nitric oxide => Nitrous oxide. 2 Nitric oxide + 2 Ferrocytochrome c + 2 H+ <=> Nitrous oxide + 2 Ferricytochrome c + H2O (R00294, EC 1.7.2.5). Catalysed by nitric oxide reductase subunit B: norB (BV455_01029).
4. Nitrous oxide => Nitrogen. Reaction R02804. No gene is listed for this step.

[Further reactions]
- Nitrate => Nitrite. Nitrate + Hydroquinone <=> Nitrite + Quinone + H2O (R09497, EC 1.7.5.1). Catalysed by nitrate reductase / nitrite oxidoreductase, alpha subunit: narG_1, narG_2; nitrate reductase / nitrite oxidoreductase, beta subunit: narH, narY; nitrate reductase gamma subunit: narX_1, narX_3.
- Ammonia => L-Glutamine. ATP + L-Glutamate + Ammonia <=> ADP + Orthophosphate + L-Glutamine (R00253, EC 6.3.1.2). Catalysed by glutamine synthetase: glnA_1 (BV455_00069), glnA_2 (BV455_00526), glnA_4 (BV455_04018).
- L-Glutamate <=> Ammonia. L-Glutamate + NAD+ + H2O <=> 2-Oxoglutarate + Ammonia + NADH + H+ (R00243, EC 1.4.1.2). Catalysed by glutamate dehydrogenase: gudB (BV455_03172).
- L-Glutamate <=> Ammonia. L-Glutamate + NADP+ + H2O <=> 2-Oxoglutarate + Ammonia + NADPH + H+ (R00248, EC 1.4.1.13). Catalysed by glutamate synthase (NADPH) large chain: gltA_1 (BV455_00408), gltB_2 (BV455_01265); glutamate synthase (NADPH) small chain: gltB_1 (BV455_00407).
- L-Glutamine => L-Glutamate. 2 L-Glutamate + NADP+ <=> L-Glutamine + 2-Oxoglutarate + NADPH + H+ (R00114, EC 1.4.1.13). Catalysed by glutamate synthase (NADPH) large chain: gltA_1, gltB_2; glutamate synthase (NADPH) small chain: gltB_1.
- CO2 => HCO3-. HCO3- + H+ <=> CO2 + H2O (R10092, EC 4.2.1.1). Catalysed by carbonic anhydrase: mtcA1 (BV455_03948).
- 2-Nitropropane => Nitrite. Ethylnitronate + Oxygen + Reduced FMN <=> Acetaldehyde + Nitrite + FMN + H2O (R00025, EC 1.13.12.16). Catalysed by nitronate monooxygenase: BV455_03634.
- Formamide => Ammonia + Formate. Formamide + H2O <=> Formate + Ammonia (R00524, EC 3.5.1.49). Catalysed by formamidase: BV455_00417.
- Nitrile => Ammonia. Nitrile + 2 H2O <=> Carboxylate + Ammonia (R00540, EC 3.5.5.1). Catalysed by nitrilase: BV455_00362.

[Other genes on the map]
- narT (BV455_01024): MFS transporter, NNP family, nitrate/nitrite transporter [K02575]
- nasA (BV455_03643): MFS transporter, NNP family, nitrate/nitrite transporter [K02575]

This pathway is Nitrogen metabolism - Parageobacillus caldoxylosilyticus.
KEGG pathway pcal00910
Class: Metabolism > Energy metabolism

[Modules complete in this genome]
- Assimilatory nitrate reduction, nitrate => ammonia (M00531)
